Organism: Chenopodium quinoa
Source: MapMan bin assignment (MapMan store resource 546)

Genes assigned to this bin (6):
aur62004467-ra, aur62020548-ra, aur62035392-ra, aur62021970-ra, aur62036079-ra, aur62015654-ra

MapMan bin: Protein homeostasis > ubiquitin-proteasome system > ubiquitin-fold protein conjugation > ubiquitin conjugation (ubiquitylation) > ubiquitin-fold protein (UBQ)
Identifier: 19.2.2.1.1
Parent bin: Protein homeostasis > ubiquitin-proteasome system > ubiquitin-fold protein conjugation > ubiquitin conjugation (ubiquitylation)
